# Vesicle trafficking > post-Golgi trafficking > target membrane fusion > membrane fusion complexes > Qa-type SNARE components > SYP1-group component

Organism: Malus domestica
Source: MapMan bin assignment (PLAZA 5.0)

Genes assigned to this bin (16):
MD00G1027600, MD02G1144800, MD03G1031500, MD05G1064700, MD05G1324600, MD09G1106700, MD10G1302400, MD12G1000200, MD12G1006500, MD12G1041700, MD12G1041800, MD14G1004100, MD14G1040900, MD14G1041000, MD15G1259000, MD17G1082900

Identifier: 22.3.5.1.1.1
Parent bin: Vesicle trafficking > post-Golgi trafficking > target membrane fusion > membrane fusion complexes > Qa-type SNARE components
